Pyrimidine salvage in Candidatus Pacearchaeota archaeon

Genome GCA_026016245.1 (Other_Archaea); 2 of 11 orthologous groups present.

- DeoA, Thymidine phosphorylase (COG0213; EC 2.4.2.4): IB618_01015 (UZE94140.1, 505 aa)
  thymidine + phosphate = 2-deoxy-alpha-D-ribose 1-phosphate + thymine
- NrdA, Ribonucleotide reductase alpha subunit (COG0209; EC 1.17.4.1): IB618_03250 (UZE93759.1, 697 aa)
  a 2'-deoxyribonucleoside 5'-diphosphate + [thioredoxin]-disulfide + H2O = a ribonucleoside 5'-diphosphate + [thioredoxin]-dithiol
Not found in this genome: Cdd (COG0295), SsnA (COG0402), Upp (COG0035), PyrR (COG2065), Udk (COG0572), NrdB (COG0208), Tdk (COG1435), Udp (COG2820), URH1 (COG1957)
